One subsystem of EMBL GEMs Hugenholtzia roseola DSM 9546, a genome-scale metabolic model of Hugenholtzia roseola DSM 9546: 6 reactions and 3 genes.
The model file names no subsystems; reactions are grouped by the subsystem or pathway that their identifiers have in BiGG, VMH, KEGG or MetaCyc, so a group may be only a fragment of its pathway.

1. 4 Hydroxyphenylpyruvateoxygen oxidoreductase, EC 1.13.11.27
   3-(4-Hydroxyphenyl)pyruvate + O2 → CO2 + Homogentisate  (cytosol)
   Genes: WP_027001905.1

2. Homogentisateoxygen 1 2 oxidoreductase  decyclizing, EC 1.13.11.5
   O2 + Homogentisate → H+ + 4 Maleylacetoacetate  (cytosol)

3. Maleylacetoacetate isomerase, EC 5.2.1.2
   4 Maleylacetoacetate → 4 Fumarylacetoacetate  (cytosol)

4. Fumarylacetoacetase, EC 3.7.1.2
   H2O + 4 Fumarylacetoacetate → Acetoacetate + Fumarate + H+  (cytosol)
   Genes: WP_051203322.1

5. 5 carboxymethyl 2 hydroxymuconate delta isomerase, EC 5.3.3.10
   5-Carboxymethyl-2-hydroxymuconate → 5-Carboxy-2-oxohept-3-enedioate  (cytosol)

6. 2-hydroxyhepta-2,4-diene-1,7-dioate isomerase
   2-Hydroxyhepta-2-4-dienedioate ⇌ 2-Oxohept-3-ene-1,7-dioate  (cytosol)
   Genes: WP_027002367.1

Subsystem: Tyrosine metabolism